L-leucine biosynthesis in Paenilisteria rustica

Class: Amino-acid biosynthesis. Proteins placed by automatic annotation (unreviewed entries).

Sub-pathway: L-leucine from 3-methyl-2-oxobutanoate
Step 1 of 4: 2-isopropylmalate synthase (EC 2.3.3.13). Genes: leuA (HPK16_01030, A0A7W1T3M8)
  3-methyl-2-oxobutanoate + acetyl-CoA + H2O = (2S)-2-isopropylmalate + CoA + H(+) [RHEA:21524]
Step 2 of 4: 3-isopropylmalate dehydratase (EC 4.2.1.33). Genes: leuD (HPK16_01015, A0A7W1T3Q6), leuC (HPK16_01020, A0A7W1T413)
  (2R,3S)-3-isopropylmalate = (2S)-2-isopropylmalate [RHEA:32287]
Step 3 of 4: 3-isopropylmalate dehydrogenase (EC 1.1.1.85). Genes: leuB (HPK16_01025, A0A7W1T3P2)
  (2R,3S)-3-isopropylmalate + NAD(+) = 4-methyl-2-oxopentanoate + CO2 + NADH [RHEA:32271]
Step 4 of 4: branched-chain-amino-acid transaminase (EC 2.6.1.42). Genes: HPK16_00055 (A0A7W1T3D1)
  L-leucine + 2-oxoglutarate = 4-methyl-2-oxopentanoate + L-glutamate [RHEA:18321]
  L-isoleucine + 2-oxoglutarate = (S)-3-methyl-2-oxopentanoate + L-glutamate [RHEA:24801]
  L-valine + 2-oxoglutarate = 3-methyl-2-oxobutanoate + L-glutamate [RHEA:24813]
